Organism: Streptomyces tirandamycinicus. Proteins placed by automatic annotation (unreviewed entries).

Other members. Genes: DDW44_23570 (A0A2S1SYB5)

Pathway: L-ascorbate biosynthesis (cofactor biosynthesis) in Streptomyces tirandamycinicus.
